Mycobactin biosynthesis in Paenarthrobacter aurescens TC1

Class: Siderophore biosynthesis. Proteins placed by automatic annotation (unreviewed entries).

Other members. Genes: AAur_0268 (A1R1H6), AAur_3671 (A1RAU5)
